Organism: Cupriavidus plantarum. Proteins placed by automatic annotation (unreviewed entries).

Sub-pathway: (S)-malate from isocitrate
Step 2 of 2: malate synthase (EC 2.3.3.9). Genes: C7419_1011478 (A0A316EZB9)
  glyoxylate + acetyl-CoA + H2O = (S)-malate + CoA + H(+) [RHEA:18181]

Pathway: glyoxylate cycle (carbohydrate metabolism) in Cupriavidus plantarum.
